A KEGG organism pathway
Organism: Desulfosporosinus meridiei (Prokaryotes > Bacteria > Clostridia > Desulfosporosinus)
The steps and any description are KEGG's general ones. This genome's genes are matched to them by orthology.

Reactions
* Acetyl-CoA <=> Acetoacetyl-CoA. 2 Acetyl-CoA <=> CoA + Acetoacetyl-CoA (R00238, EC 2.3.1.9). Catalysed by acetyl-CoA C-acetyltransferase: Desmer_0860, Desmer_3025, Desmer_3226.
* Propan-2-ol <=> Acetone. Propan-2-ol + NAD+ <=> Acetone + NADH + H+ (R10703, EC 1.1.1.-). Catalysed by alcohol dehydrogenase: Desmer_3317.
* Succinate <=> Fumarate. Quinone + Succinate <=> Hydroquinone + Fumarate (R02164, EC 1.3.5.1). Catalysed by succinate dehydrogenase flavoprotein subunit: Desmer_1634; succinate dehydrogenase iron-sulfur subunit: Desmer_1635; succinate dehydrogenase cytochrome b subunit: Desmer_1633.
* Pyruvate => (S)-2-Acetolactate. (S)-2-Acetolactate + CO2 <=> 2 Pyruvate (R00226, EC 2.2.1.6). Catalysed by acetolactate synthase I/II/III large subunit: Desmer_2797, Desmer_3133, Desmer_3333, Desmer_3952; acetolactate synthase I/III small subunit: Desmer_2796, Desmer_3132, Desmer_3334.
* Pyruvate => Acetyl-CoA. 2 Reduced ferredoxin + Acetyl-CoA + CO2 + 2 H+ <=> 2 Oxidized ferredoxin + Pyruvate + CoA (R01196, EC 1.2.7.1, 1.2.7.11). Catalysed by 2-oxoglutarate/2-oxoacid ferredoxin oxidoreductase subunit alpha: Desmer_3163; 2-oxoglutarate/2-oxoacid ferredoxin oxidoreductase subunit beta: Desmer_3162; pyruvate-ferredoxin/flavodoxin oxidoreductase: Desmer_0023, Desmer_3574.
* Butanal => Butanoyl-CoA. Butanal + CoA + NAD+ <=> Butanoyl-CoA + NADH + H+ (R01172, EC 1.2.1.10). Catalysed by acetaldehyde dehydrogenase (acetylating): Desmer_1603, Desmer_1753, Desmer_4378, Desmer_4390.
* Butanoyl-CoA <=> Butanoylphosphate. Butanoyl-CoA + Orthophosphate <=> CoA + Butanoylphosphate (R01174, EC 2.3.1.19). Catalysed by phosphate butyryltransferase: Desmer_1581.
* Butanoyl-CoA => Crotonoyl-CoA. Butanoyl-CoA + FAD <=> FADH2 + Crotonoyl-CoA (R01175, EC 1.3.8.1). Catalysed by butyryl-CoA dehydrogenase: Desmer_1796, Desmer_3026.
* Butanoic acid <=> Butanoylphosphate. ATP + Butanoic acid <=> ADP + Butanoylphosphate (R01688, EC 2.7.2.7). Catalysed by butyrate kinase: Desmer_1580.
* Crotonoyl-CoA <=> (S)-3-Hydroxybutanoyl-CoA. (S)-3-Hydroxybutanoyl-CoA <=> Crotonoyl-CoA + H2O (R03026, EC 4.2.1.150). Catalysed by short-chain-enoyl-CoA hydratase: Desmer_0869, Desmer_1719, Desmer_2099, Desmer_3027.
* (S)-3-Hydroxybutanoyl-CoA <=> Acetoacetyl-CoA. (S)-3-Hydroxybutanoyl-CoA + NAD+ <=> Acetoacetyl-CoA + NADH + H+ (R01975, EC 1.1.1.35). Catalysed by 3-hydroxyacyl-CoA dehydrogenase: Desmer_0874, Desmer_1516.
* (S)-3-Hydroxybutanoyl-CoA <=> Acetoacetyl-CoA. (S)-3-Hydroxybutanoyl-CoA + NADP+ <=> Acetoacetyl-CoA + NADPH + H+ (R01976, EC 1.1.1.157). Catalysed by 3-hydroxybutyryl-CoA dehydrogenase: Desmer_0872, Desmer_1716, Desmer_3028.
* Vinylacetyl-CoA <=> Crotonoyl-CoA (R03031, EC 5.3.3.3). Catalysed by 4-hydroxybutyryl-CoA dehydratase / vinylacetyl-CoA-Delta-isomerase: Desmer_0870, Desmer_3350.
* 2-Hydroxyglutarate <=> 2-Hydroxyglutaryl-CoA. Acetyl-CoA + 2-Hydroxyglutarate <=> Acetate + 2-Hydroxyglutaryl-CoA (R04000, EC 2.8.3.12). Catalysed by glutaconate CoA-transferase, subunit A: Desmer_3224; glutaconate CoA-transferase, subunit B: Desmer_3223.
* 4-Hydroxybutyryl-CoA <=> Crotonoyl-CoA. 4-Hydroxybutyryl-CoA <=> Crotonoyl-CoA + H2O (R10782, EC 4.2.1.120). Catalysed by 4-hydroxybutyryl-CoA dehydratase / vinylacetyl-CoA-Delta-isomerase: Desmer_0870, Desmer_3350.

The pathway described above: Butanoate metabolism - Desulfosporosinus meridiei
KEGG pathway dmi00650
Class: Metabolism > Carbohydrate metabolism
